Tetrahydrofolate biosynthesis in Caenorhabditis tropicalis

Class: Cofactor biosynthesis. Proteins placed by automatic annotation (unreviewed entries).

Sub-pathway: 5,6,7,8-tetrahydrofolate from 7,8-dihydrofolate
Step 1 of 1: dihydrofolate reductase (EC 1.5.1.3). Genes: A0A1I7UY72
  (6S)-5,6,7,8-tetrahydrofolate + NADP(+) = 7,8-dihydrofolate + NADPH + H(+) [RHEA:15009]
